Pathway: Motor proteins - Sphaerodactylus townsendi (Townsend's least gecko)
KEGG pathway stow04814
Organism: Sphaerodactylus townsendi (Townsend's least gecko) (Eukaryotes > Animals > Reptiles > Squamata)
Derived from the reference map by orthology, which does not show that the pathway is active here.
Class: Cellular Processes > Cell motility

Genes:
  DYNC1H1 (125426380): LOW QUALITY PROTEIN: cytoplasmic dynein 1 heavy chain 1 [K10413]
  DYNC2H1 (125431110): LOW QUALITY PROTEIN: cytoplasmic dynein 2 heavy chain 1 [K10414]
  DYNC1I1 (125440853): cytoplasmic dynein 1 intermediate chain 1 isoform X1 [K10415]
  DYNC1I2 (125426177): cytoplasmic dynein 1 intermediate chain 2 isoform X1 [K10415]
  DYNC1LI1 (125440806): cytoplasmic dynein 1 light intermediate chain 1 [K10416]
  DYNC1LI2 (125443508): cytoplasmic dynein 1 light intermediate chain 2 [K10416]
  DYNC2LI1 (125425400): cytoplasmic dynein 2 light intermediate chain 1 [K10417]
  DYNLL2 (125445810): dynein light chain 2, cytoplasmic [K10418]
  125424949: dynein light chain 1, cytoplasmic [K10418]
  DYNLL1 (125442715): dynein light chain 1, cytoplasmic [K10418]
  DYNLRB2 (125443744): dynein light chain roadblock-type 2 [K10419]
  DYNLRB1 (125433779): dynein light chain roadblock-type 1 [K10419]
  DYNLT1 (125428256): dynein light chain Tctex-type 1 [K10420]
  DYNLT3 (125431720): dynein light chain Tctex-type 3 isoform X1 [K10420]
  DYNLT2 (125427463): dynein light chain Tctex-type protein 2 [K25419]
  DYNLT4 (125433180): dynein light chain Tctex-type 4 [K25420]
  DYNLT5 (125435165): dynein light chain Tctex-type 5 isoform X1 [K25421]
  DNAH17 (125429039): dynein axonemal heavy chain 17 [K10408]
  DNAH12 (125429219): dynein axonemal heavy chain 12 isoform X1 [K10408]
  DNAH11 (125440869): dynein axonemal heavy chain 11 [K10408]
  DNAH3 (125430708): dynein axonemal heavy chain 3 [K10408]
  DNAH10 (125442543): LOW QUALITY PROTEIN: dynein axonemal heavy chain 10 [K10408]
  DNAH6 (125437052): dynein axonemal heavy chain 6 [K10408]
  DNAH14 (125437405): LOW QUALITY PROTEIN: dynein axonemal heavy chain 14 [K10408]
  DNAH8 (125437448): LOW QUALITY PROTEIN: dynein axonemal heavy chain 8 [K10408]
  DNAH5 (125439035): dynein axonemal heavy chain 5 [K10408]
  DNAH2 (125444994): dynein axonemal heavy chain 2 [K10408]
  DNAH1 (125427793): LOW QUALITY PROTEIN: dynein axonemal heavy chain 1 [K10408]
  DNAI2 (125429426): dynein axonemal intermediate chain 2 [K11143]
  DNAI3 (125433520): dynein axonemal intermediate chain 3 isoform X1 [K24722]
  DNAI4 (125433954): dynein axonemal intermediate chain 4 isoform X1 [K24723]
  DNALI1 (125435905): axonemal dynein light intermediate polypeptide 1 [K10410]
  DNAL1 (125426166): dynein axonemal light chain 1 isoform X1 [K10411]
  DNAL4 (125435627): dynein axonemal light chain 4 isoform X1 [K10412]
  DCTN1 (125440387): dynactin subunit 1 isoform X1 [K04648]
  DCTN2 (125428052): dynactin subunit 2 [K10424]
  DCTN3 (125437213): dynactin subunit 3 [K10425]
  DCTN4 (125429694): dynactin subunit 4 isoform X1 [K10426]
  DCTN5 (125431184): dynactin subunit 5 isoform X1 [K10427]
  DCTN6 (125437262): dynactin subunit 6 [K10428]
  ACTR1B (125441737): beta-centractin [K16575]
  ACTR1A (125438241): alpha-centractin [K16575]
  ACTR10 (125427533): actin-related protein 10 [K16576]
  CAPZA1 (125434006): F-actin-capping protein subunit alpha-1 [K10364]
  CAPZA2 (125434858): F-actin-capping protein subunit alpha-2 isoform X1 [K10364]
  CAPZA3 (125435312): F-actin-capping protein subunit alpha-3 [K10364]
  125424427: F-actin-capping protein subunit alpha-2-like [K10364]
  CAPZB (125445777): F-actin-capping protein subunit beta isoform X1 [K10365]
  BICDL1 (125443035): BICD family-like cargo adapter 1 isoform X1 [K16756]
  BICDL2 (125444979): BICD family-like cargo adapter 2 [K16756]
  HOOK3 (125436729): protein Hook homolog 3 isoform X1 [K16536]
  125428396: tubulin alpha-1C chain [K07374]
  125434789: tubulin alpha-8 chain [K07374]
  125434843: tubulin alpha-3 chain [K07374]
  125429193: tubulin alpha-1A chain-like [K07374]
  125435125: tubulin alpha-3 chain-like [K07374]
  125437792: tubulin alpha-3 chain isoform X1 [K07374]
  125433042: tubulin alpha-8 chain [K07374]
  125427490: tubulin alpha-1D chain [K07374]
  125427491: tubulin alpha-4A chain isoform X1 [K07374]
  TUBB1 (125433987): tubulin beta-1 chain [K07375]
  TUBB4A (125428384): tubulin beta-4A chain [K07375]
  TUBB (125429081): LOW QUALITY PROTEIN: tubulin beta chain [K07375]
  TUBB4B (125441587): tubulin beta-4B chain [K07375]
  125438835: tubulin beta-2 chain [K07375]
  TUBB6 (125439300): tubulin beta-6 chain [K07375]
  TUBG1 (125444589): tubulin gamma-1 chain [K10389]
  TUBD1 (125445503): tubulin delta chain [K10390]
  TUBE1 (125430559): tubulin epsilon chain isoform X1 [K10391]
  KIF5A (125428500): LOW QUALITY PROTEIN: kinesin heavy chain [K10396; EC 5.6.1.3]
  KIF5B (125440765): kinesin-1 heavy chain [K10396; EC 5.6.1.3]
  KIF5C (125425988): LOW QUALITY PROTEIN: kinesin heavy chain [K10396; EC 5.6.1.3]
  KLC3 (125434231): kinesin light chain 3 isoform X1 [K10407]
  125441137: LOW QUALITY PROTEIN: kinesin light chain 2-like [K10407]
  KLC4 (125425019): kinesin light chain 4 isoform X1 [K10407]
  KLC1 (125426807): kinesin light chain 1 isoform X1 [K10407]
  KIF3A (125428212): kinesin-like protein KIF3A isoform X1 [K10394]
  KIFAP3 (125433143): kinesin-associated protein 3 isoform X1 [K25388]
  KIF3C (125443920): kinesin-like protein KIF3C [K20197]
  KIF17 (125426215): kinesin-like protein KIF17 [K20198]
  KIF1B (125445586): kinesin-like protein KIF1B isoform X1 [K10392]
  KIF1A (125438327): kinesin-like protein KIF1A isoform X1 [K10392]
  KIF1C (125444505): kinesin-like protein KIF1C isoform X1 [K10392]
  KIF13B (125444661): kinesin-like protein KIF13B isoform X1 [K17914]
  KIF13A (125438927): kinesin-like protein KIF13A isoform X1 [K17914]
  KIF14 (125433704): kinesin-like protein KIF14 isoform X1 [K17915]
  125438166: kinesin-like protein KIF16B [K17916]
  STARD9 (125426050): stAR-related lipid transfer protein 9 isoform X1 [K16491]
  125445765: chromosome-associated kinesin KIF4A-like [K10395]
  KIF7 (125424586): kinesin-like protein KIF7 isoform X1 [K18806]
  KIF21A (125435046): kinesin-like protein KIF21A isoform X1 [K24185]
  KIF21B (125432508): kinesin-like protein KIF21B isoform X1 [K24185]
  KIF27 (125437232): kinesin-like protein KIF27 isoform X1 [K24186]
  KIF11 (125438242): kinesin-like protein KIF11 [K10398]
  KIF20A (125430108): kinesin-like protein KIF20A [K10402]
  KIF20B (125438268): kinesin-like protein KIF20B isoform X1 [K10402]
  125439446: kinesin-like protein KIF20A [K10402]
  KIF23 (125424676): LOW QUALITY PROTEIN: kinesin-like protein KIF23 [K17387]
  CENPE (125440315): centromere-associated protein E isoform X1 [K11498]
  KIF18A (125427220): kinesin-like protein KIF18A [K10401]
  KIF18B (125444710): kinesin-like protein KIF18B isoform X1 [K26156]
  KIF19 (125428517): kinesin-like protein KIF19 [K26157]
  KIF9 (125440839): kinesin-like protein KIF9 [K10397]
  KIF6 (125444880): kinesin-like protein KIF6 isoform X1 [K10397]
  KIF22 (125445094): kinesin-like protein KIF22 [K10403]
  KIF26B (125426508): kinesin-like protein KIF26B isoform X1 [K10404]
  KIF26A (125427381): LOW QUALITY PROTEIN: kinesin-like protein KIF26A [K10404]
  KIF15 (125440817): kinesin-like protein KIF15 isoform X1 [K10400]
  KIF2A (125436208): kinesin-like protein KIF2A isoform X1 [K10393]
  KIF24 (125436360): kinesin-like protein KIF24 [K10393]
  125427869: kinesin-like protein KIF2A [K10393]
  KIF2C (125433594): kinesin-like protein KIF2C [K10393]
  KIFC1 (125428648): kinesin-like protein KIFC1 [K10405; EC 5.6.1.4]
  KIFC3 (125439887): kinesin-like protein KIFC3 [K10406]
  KIF25 (125427631): kinesin-like protein KIF25 isoform X1 [K18627]
  MYO1C (125445741): unconventional myosin-Ic isoform X1 [K10356]
  125440664: unconventional myosin-Ig-like [K10356]
  125442154: unconventional myosin-Ie-like [K10356]
  MYO1E (125424459): LOW QUALITY PROTEIN: unconventional myosin-Ie [K10356]
  MYO1H (125442514): LOW QUALITY PROTEIN: unconventional myosin-Ih [K10356]
  MYO1F (125432969): unconventional myosin-If [K10356]
  125427951: unconventional myosin-Ia-like [K10356]
  MYO1D (125445330): unconventional myosin-Id [K10356]
  MYO3A (125441050): myosin-IIIa isoform X1 [K08834; EC 2.7.11.1]
  MYO3B (125427218): myosin-IIIb isoform X1 [K08834; EC 2.7.11.1]
  MYO5A (125446135): unconventional myosin-Va isoform X1 [K10357]
  125436336: unconventional myosin-Vb-like isoform X1 [K10357]
  MYO6 (125432173): unconventional myosin-VI isoform X1 [K10358]
  MYO7A (125431243): unconventional myosin-VIIa [K10359]
  MYO7B (125438140): unconventional myosin-VIIb [K21868]
  MYO9A (125424496): unconventional myosin-IXa isoform X1 [K10360]
  MYO9B (125433125): unconventional myosin-IXb isoform X1 [K10360]
  125426563: unconventional myosin-X-like isoform X1 [K12559]
  MYO10 (125439338): unconventional myosin-X isoform X1 [K12559]
  MYO15A (125431392): LOW QUALITY PROTEIN: unconventional myosin-XV [K10361]
  MYO16 (125435625): unconventional myosin-XVI isoform X1 [K17481]
  MYO18A (125445508): unconventional myosin-XVIIIa [K10362]
  MYO18B (125442518): unconventional myosin-XVIIIb [K10362]
  125429055: myosin-3 [K24220]
  125429056: myosin-4 [K24220]
  MYH15 (125431122): myosin-15 [K24220]
  MYH7B (125432804): myosin-7B isoform X1 [K24220]
  125444418: myosin-6-like [K17751]
  125445005: LOW QUALITY PROTEIN: myosin-7-like [K17751]
  MYH9 (125434387): myosin-9 isoform X1 [K10352]
  MYH10 (125429783): myosin-10 isoform X1 [K10352]
  MYH11 (125431086): myosin-11 isoform X1 [K10352]
  125444590: myosin-10-like isoform X1 [K10352]
  MYL1 (125426634): myosin light chain 1/3, skeletal muscle isoform isoform X1 [K05738]
  MYL3 (125440656): myosin light chain 3 [K12749]
  MYL4 (125445201): myosin light chain 4 [K12750]
  125428507: myosin light polypeptide 6 isoform X1 [K12751]
  125430098: myosin light polypeptide 6-like [K12751]
  MYL5 (125436573): myosin light chain 5 [K12753]
  MYL7 (125441896): myosin regulatory light chain 2, atrial isoform [K12754]
  MYL9 (125433639): myosin regulatory light polypeptide 9 [K12755]
  MYL10 (125445758): myosin regulatory light chain 10 isoform X1 [K12756]
  125438809: myosin regulatory light chain 2, smooth muscle minor isoform isoform X1 [K12757]
  MYL11 (125444872): myosin regulatory light chain 2, skeletal muscle isoform isoform X1 [K12758]
  ACTA1 (125427197): actin, alpha skeletal muscle [K10354]
  ACTA2 (125438276): actin, aortic smooth muscle [K12313]
  125441438: actin, alpha cardiac muscle 1-like [K12314]
  ACTC1 (125426159): actin, alpha cardiac muscle 1 [K12314]
  ACTG2 (125442156): actin, gamma-enteric smooth muscle [K12315]
  ACTG1 (125429156): actin, cytoplasmic 2 [K05692]
  125424584: actin, clone 302-like [K05692]
  ACTB (125431726): actin, cytoplasmic 1 [K05692]
  125437841: actin, clone 302-like [K05692]
  125437843: actin, clone 302-like [K05692]
  125432758: actin-like [K05692]
  TNNC1 (125429740): troponin C, slow skeletal and cardiac muscles [K05865]
  TNNI1 (125434011): troponin I, slow skeletal muscle isoform X1 [K10371]
  TNNT1 (125445202): troponin T, slow skeletal muscle isoform X1 [K10372]
  TNNC2 (125433869): troponin C, skeletal muscle [K12042]
  TNNI2 (125426708): troponin I, fast skeletal muscle [K12043]
  TNNT3 (125425784): troponin T, fast skeletal muscle isoform X1 [K12046]
  TNNI3 (125445236): troponin I, cardiac muscle isoform X1 [K12044]
  TNNT2 (125433580): troponin T, cardiac muscle isoform X1 [K12045]
  TPM1 (125446127): tropomyosin alpha-1 chain isoform X1 [K10373]
  TPM2 (125436526): tropomyosin beta chain isoform X1 [K10374]
  TPM3 (125440521): tropomyosin alpha-3 chain isoform X1 [K09290]
